One subsystem of EMBL GEMs Pseudoalteromonas luteoviolacea S4054249, a genome-scale metabolic model of Pseudoalteromonas luteoviolacea S4054249: 4 reactions and 2 genes.
The model file names no subsystems; reactions are grouped by the subsystem or pathway that their identifiers have in BiGG, VMH, KEGG or MetaCyc, so a group may be only a fragment of its pathway.

- ATP + CoA + Hexadecanoate (n-C16:0) => AMP + Palmitoyl-CoA (n-C16:0CoA) + Diphosphate in the cytosol. Fatty acid  CoA ligase  hexadecanoate (EC 6.2.1.3), encoded by WP_046357579.1 or WP_080928380.1.
- ATP + CoA + Hexadecenoate (n-C16:1) => AMP + Hexadecenoyl-CoA (n-C16:1CoA) + Diphosphate in the cytosol. Fatty acid  CoA ligase  hexadecenoate, encoded by WP_046357579.1.
- ATP + CoA + Octadecenoate (n-C18:1) => AMP + Octadecenoyl-CoA (n-C18:1CoA) + Diphosphate in the cytosol. Fatty acid  CoA ligase  octadecenoate, encoded by WP_046357579.1.
- ATP + CoA + Octanoate (n-C8:0) => AMP + Octanoyl-CoA (n-C8:0CoA) + Diphosphate in the cytosol. Fatty-acid--CoA ligase (octanoate) (EC 6.2.1.3), encoded by WP_080928380.1.

Subsystem: Fatty acid activation